A KEGG organism pathway
Organism: Streptomyces rochei (Prokaryotes > Bacteria > Actinomycetota > Streptomyces)
The steps and any description are KEGG's general ones. This genome's genes are matched to them by orthology.

Genes
SRO_2245: ribonuclease III [K03685; EC 3.1.26.3]
SRO_4680: oligoribonuclease [K13288; EC 3.1.-.-]

The pathway described above: Ribosome biogenesis in eukaryotes - Streptomyces rochei
KEGG pathway srj03008
Class: Genetic Information Processing > Translation
